Organism: Naegleria gruberi. Proteins placed by automatic annotation (unreviewed entries).

Sub-pathway: L-methionine from L-homocysteine (MetH route)
Step 1 of 1: methionine synthase (EC 2.1.1.13). Genes: NAEGRDRAFT_34723 (D2UYB1)
  (6S)-5-methyl-5,6,7,8-tetrahydrofolate + L-homocysteine = (6S)-5,6,7,8-tetrahydrofolate + L-methionine [RHEA:11172]

Not placed at a step:
Other members. Genes: NAEGRDRAFT_59646 (D2VZ38)

Pathway: L-methionine biosynthesis via de novo pathway (amino-acid biosynthesis) in Naegleria gruberi.
